Lysobacter enzymogenes YC36

Carbohydrate-active enzymes of this genome, by CAZy family (locus or protein name [GenBank protein]).
Taxonomy ID: 69
Lineage: cellular organisms; Bacteria; Pseudomonadati; Pseudomonadota; Gammaproteobacteria; Lysobacterales; Lysobacteraceae; Lysobacter
Glycoside Hydrolases (GH) in 44 proteins; GlycosylTransferases (GT) in 41 proteins; Polysaccharide Lyases (PL) in 2 proteins; Carbohydrate Esterases (CE) in 4 proteins; Auxiliary Activitys (AA) in 1 proteins; Carbohydrate-Binding Modules (CBM) in 18 proteins

GH3 (2): FE772_08885 (NagZ) [QCW25764.1]; FE772_24870 [QCW28403.1]
GH5 (1): FE772_12285 [QCW26327.1]
GH8 (1): FE772_21370 [QCW27813.1]
GH9 (1): FE772_12735 [QCW26402.1]
GH13 (2): FE772_02495 [QCW24710.1]; FE772_02510 [QCW28577.1]
GH16 (1): FE772_12650 [QCW26387.1]
GH16+CBM6 (1): FE772_03190 [QCW24826.1]
GH18 (1): FE772_17950 [QCW27233.1]
GH19 (2): FE772_16445 [QCW26991.1]; FE772_14010 (fragment) [QCW26606.1]
GH20 (2): FE772_11440 [QCW26193.1]; FE772_25000 [QCW28423.1]
GH23 (3): FE772_02440 [QCW24700.1]; FE772_17745 [QCW27198.1]; FE772_21330 [QCW27806.1]
GH23+CBM50 (2): FE772_10765 [QCW26078.1]; FE772_08585 [QCW25717.1]
GH29 (2): FE772_24560 [QCW28347.1]; FE772_24565 [QCW28348.1]
GH31+CBM32+CBM51 (1): FE772_17970 [QCW27237.1]
GH64 (1): FE772_07425 [QCW25522.1]
GH65 (1): FE772_13805 (PgmB) [QCW26578.1]
GH73 (1): FE772_14000 [QCW26604.1]
GH92 (2): FE772_02680 [QCW24739.1]; FE772_11435 [QCW26192.1]
GH92+CBMnc (1): FE772_09590 [QCW25879.1]
GH109 (1): FE772_22510 [QCW28002.1]
GH114 (1): FE772_22710 [QCW28034.1]
GH176 (1): FE772_18285 [QCW27295.1]
GH186 (2): FE772_25225 [QCW28461.1]; FE772_08500 [QCW25700.1]
GHnc (4): FE772_14075 [QCW26619.1]; FE772_22670 [QCW28027.1]; FE772_16225 [QCW26953.1]; FE772_08790 (MltG) [QCW28684.1]
GT1 (2): FE772_23770 [QCW28216.1]; FE772_09850 [QCW25922.1]
GT2 (13): FE772_09610 [QCW25883.1]; FE772_20450 [QCW28838.1]; FE772_22870 (fragment) [QCW28062.1]; FE772_24085 [QCW28269.1]; FE772_23240 [QCW28130.1]; FE772_02600 [QCW24725.1]; FE772_03420 [QCW24863.1]; FE772_06095 [QCW25296.1]; FE772_19500 [QCW27497.1]; FE772_20750 [QCW27706.1]; FE772_01735 [QCW24587.1]; FE772_09570 (PgaC) [QCW25875.1]; FE772_08505 (MdoH) [QCW25701.1]
GT2+GT2 (1): FE772_19065 [QCW27425.1]
GT4 (8): FE772_24680 [QCW28369.1]; FE772_20775 [QCW27711.1]; FE772_20805 [QCW28845.1]; FE772_04675 [QCW25072.1]; FE772_03635 (fragment) [QCW24897.1]; FE772_12310 (fragment) [QCW28733.1]; FE772_18280 [QCW27294.1]; FE772_10500 [QCW26036.1]
GT4+GT2 (1): FE772_19050 [QCW27422.1]
GT4+GT4 (1): FE772_20770 [QCW27710.1]
GT9 (1): FE772_08630 [QCW28682.1]
GT19 (1): FE772_16700 [QCW27037.1]
GT30 (1): FE772_04690 [QCW25074.1]
GT51 (4): FE772_10690 (PbpC) [QCW26065.1]; FE772_05295 [QCW25167.1]; FE772_06090 (MtgA) [QCW25295.1]; FE772_19490 (MrcB) [QCW27495.1]
GT84 (2): FE772_12630 [QCW26383.1]; FE772_12635 [QCW26384.1]
GT84+GH189+GH94 (1): FE772_19750 [QCW27541.1]
GT119 (1): FE772_22025 (RodA) [QCW27922.1]
GT121 (3): FE772_02595 (fragment) [QCW24724.1]; FE772_11345 [QCW26178.1]; FE772_04680 [QCW28619.1]
PL12 (1): FE772_11325 [QCW26174.1]
PL42 (1): FE772_18170 (fragment) [QCW27274.1]
CE4+GHnc (1): FE772_09575 (PgaB) [QCW25876.1]
CE9 (2): FE772_25170 (NagA) [QCW28453.1]; FE772_17995 (NagA) [QCW27241.1]
CE11 (1): FE772_20220 [QCW27619.1]
AA10 (1): FE772_23555 [QCW28179.1]
CBM12+GH18 (2): FE772_06170 [QCW28646.1]; FE772_02800 [QCW24758.1]
CBM12+GH19 (1): FE772_10400 [QCW26020.1]
CBM13 (1): FE772_03210 [QCW24830.1]
CBM32 (2): FE772_04890 [QCW25107.1]; FE772_13875 [QCW26587.1]
CBM47 (1): FE772_19085 [QCW27428.1]
CBM48+GH13 (1): FE772_11865 [QCW26262.1]
CBM50 (4): FE772_03260 [QCW24840.1]; FE772_00250 [QCW24329.1]; FE772_07865 [QCW25593.1]; FE772_02570 [QCW24721.1]